DTTP biosynthesis in Methanobacterium congolense

Class: Pyrimidine metabolism. Proteins placed by automatic annotation (unreviewed entries).

Other members. Genes: thyA 1 (MCBB_0461, A0A1D3L089)
